DTDP-L-rhamnose biosynthesis in Nocardia transvalensis

Class: Carbohydrate biosynthesis. Proteins placed by automatic annotation (unreviewed entries).

Member: dTDP-4-dehydrorhamnose 3,5-epimerase (EC 5.1.3.13). Genes: BJY24_006132 (A0A7W9ULY9)
  dTDP-4-dehydro-6-deoxy-alpha-D-glucose = dTDP-4-dehydro-beta-L-rhamnose [RHEA:16969]
Other members. Genes: BJY24_001226 (A0A7W9PAY9)
